Pathway: Nitrotoluene degradation - Halohasta litchfieldiae
KEGG pathway hae00633
Organism: Halohasta litchfieldiae (Prokaryotes > Archaea > Methanobacteriota > Halohasta)
The steps and any description are KEGG's general ones. This genome's genes are matched to them by orthology.
Only part of this genome's gene assignments is listed here.
Class: Metabolism > Xenobiotics biodegradation and metabolism

## Reactions
  2,4-Diamino-6-nitrotoluene <=> 2,4-Diamino-6-hydroxylaminotoluene (R08034, EC 1.2.7.1). Catalysed by pyruvate ferredoxin oxidoreductase alpha subunit: halTADL_0382; pyruvate ferredoxin oxidoreductase beta subunit: halTADL_0383.
